Gut microbiome atlas model msp_0505: One carbon pool by folate
Organism: unclassified Oscillibacter (metagenomic species pangenome msp_0505)
13 reactions.
The model file names no subsystems; reactions are grouped by the subsystem or pathway that their identifiers have in BiGG, VMH, KEGG or MetaCyc, so a group may be only a fragment of its pathway.

1. 5,6,7,8-Tetrahydrofolate:NAD+ oxidoreductase, EC 1.5.1.3
   NADH + H+ + Dihydrofolate => NAD + Tetrahydrofolate  (cytosol)

2. Formate:tetrahydrofolate ligase (ADP-forming), EC 3.5.4.9, 6.3.4.3
   ATP + Formate + Tetrahydrofolate => ADP + Phosphate + 10-Formyltetrahydrofolate  (cytosol)

3. 5,10-Methenyltetrahydrofolate 5-hydrolase(decyclizing), EC 3.5.4.9, 6.3.4.3
   H2O + 5-10-Methenyltetrahydrofolate <=> H+ + 10-Formyltetrahydrofolate  (cytosol)

4. 10-Formyltetrahydrofolate:L-methionyl-tRNA N-formyltransferase, EC 2.1.2.9
   10-Formyltetrahydrofolate + L-Methionyl-tRNA => H+ + Tetrahydrofolate + N-Formylmethionyl-tRNA  (cytosol)

5. dihydrofolate reductase, EC 1.5.1.3
   2 NADP + Tetrahydrofolate => 2 NADPH + 2 H+ + Folate  (cytosol)

6. 5,6,7,8-Tetrahydrofolate:NAD+ oxidoreductase, EC 1.5.1.3
   2 NAD + Tetrahydrofolate <=> 2 NADH + 2 H+ + Folate  (cytosol)

7. 5,6,7,8-Tetrahydrofolate:NADP+ oxidoreductase, EC 1.5.1.3
   NADPH + H+ + Dihydrofolate => NADP + Tetrahydrofolate  (cytosol)

8. 5,10-methylenetetrahydrofolate:NADP+ oxidoreductase, EC 1.5.1.5
   NADP + 5-10-Methylenetetrahydrofolate <=> NADPH + 5-10-Methenyltetrahydrofolate  (cytosol)

9. rxn03005, EC 2.1.2.2
   H2O + 5-10-Methenyltetrahydrofolate + GAR => 2 H+ + Tetrahydrofolate + N-Formyl-GAR  (cytosol)

10. Dihydrofolate:NAD+ oxidoreductase, EC 1.5.1.3
   NAD + Dihydrofolate => NADH + H+ + Folate  (cytosol)

11. Dihydrofolate:NADP+ oxidoreductase, EC 1.5.1.3
   NADP + Dihydrofolate => NADPH + H+ + Folate  (cytosol)

12. 5-Formyltetrahydrofolate cyclo-ligase (ADP-forming), EC 6.3.3.2
   ATP + 5-Formyltetrahydrofolate => ADP + Phosphate + 5-10-Methenyltetrahydrofolate  (cytosol)

13. 5-methyltetrahydrofolate:NAD+ oxidoreductase, EC 1.5.1.20
   NADH + H+ + 5-10-Methylenetetrahydrofolate => NAD + 5-Methyltetrahydrofolate  (cytosol)